RNA processing > RNA modification > N6-threonylcarbamoylation > KEOPS/EKC threonylcarbamoyl-AMP synthase complex > component BUD32
Oropetium thomaeum, MapMan bin assignment (PLAZA 5.0)

Identifier: 16.5.2.2.2
Parent bin: RNA processing > RNA modification > N6-threonylcarbamoylation > KEOPS/EKC threonylcarbamoyl-AMP synthase complex

Genes assigned to this bin (1):
- Ot_Chr1_gn30666
